23S rRNA modification in Youhaiella tibetensis fig4

Genome GCF_008000755.1 (Alphaproteobacteria); 6 of 12 orthologous groups present.

- RlmE, 23S rRNA U2552 (ribose-2'-O)-methylase RlmE/FtsJ (COG0293; EC 2.1.1.166): FNA67_RS08470 (WP_049704782.1, 237 aa)
- RlmH, 23S rRNA pseudoU1915 N3-methylase RlmH (COG1576; EC 2.1.1.177): FNA67_RS19735 (WP_147657806.1, 161 aa)
- RlmJ, 23S rRNA A2030 N6-methylase RlmJ (COG2961; EC 2.1.1.266): FNA67_RS20190 (WP_147657921.1, 282 aa)
- RlmL, 23S rRNA G2445 N2-methylase RlmL (COG0116; EC 2.1.1.173): FNA67_RS19395 (WP_244616400.1, 394 aa)
- RlmN, 23S rRNA A2503 and tRNA A37 adenine C2-methylase RlmN (COG0820; EC 2.1.1.192): FNA67_RS00955 (WP_147654741.1, 335 aa), FNA67_RS19905 (WP_147657851.1, 399 aa)
- RluA, 23S rRNA- or tRNA-specific pseudouridine synthase RluA (COG0564; EC 5.4.99.28;EC 5.4.99.29): FNA67_RS00465 (WP_210246415.1, 223 aa), FNA67_RS13175 (WP_049705602.1, 329 aa), FNA67_RS17680 (WP_147657312.1, 339 aa)
Not found in this genome: RlmF (COG3129), RlmK (COG1092), RlmM (COG2933), RlhA (COG0826), MrnC (COG1939), YhaM (COG3481)
